Pantothenate and coenzyme A biosynthesis III

Organism: Actinidia chinensis
Source: Plant Reactome R-ACH-1119394

Inferred computationally, by protein orthology, from the curated rice pathway; names of forms and residue numbers follow that pathway's proteins.

Part of: Cofactor biosyntheses

Steps in order:

(1) pantoyl lactone+beta-alanine->pantothenate
Reaction: pantoyl lactone + b-Ala => PanK
Takes place in: cytosol
Catalyst: CEY00_Acc29906, pantoate-beta-alanine ligase activity (EC 6.3.2.1)
Where:
  pantoyl lactone = (R)-pantolactone
  b-Ala = beta-alanine zwitterion
  PanK = (R)-pantothenate
Next: step 2

(2) Pantothenate kinase
Reaction: PanK + ATP => ADP + PPanK
Takes place in: cytosol
Catalyst: Pantothenate kinase.
Where:
  PPanK = (R)-4'-phosphonatopantothenate(3-)
  Pantothenate kinase. = any of CEY00_Acc16365, CEY00_Acc22005, Homologues of pantothenate kinase (LOC_OS09G32820.1)
  Homologues of pantothenate kinase (LOC_OS09G32820.1) = any of CEY00_Acc05576, CEY00_Acc30536
Follows, from another pathway: Pantoate--beta-alanine ligase (in Pantothenate biosynthesis I)

Genes (5): CEY00_Acc05576, CEY00_Acc16365, CEY00_Acc22005, CEY00_Acc29906, CEY00_Acc30536